One subsystem of EMBL GEMs Fictibacillus macauensis ZFHKF 1, a genome-scale metabolic model of Fictibacillus macauensis ZFHKF 1: 10 reactions and 7 genes.
The model file names no subsystems; reactions are grouped by the subsystem or pathway that their identifiers have in BiGG, VMH, KEGG or MetaCyc, so a group may be only a fragment of its pathway.

1. Acetate kinase, EC 2.7.2.15
   Acetate + ATP ⇌ Acetyl phosphate + ADP  (cytosol)
   Genes: WP_007201984.1

2. Phosphotransacetylase, EC 2.3.1.8
   Acetyl-CoA + Phosphate ⇌ Acetyl phosphate + CoA  (cytosol)
   Genes: WP_007203924.1

3. Acetyl-CoA synthetase, EC 6.2.1.1
   Acetate + ATP + CoA → Acetyl-CoA + AMP + Diphosphate  (cytosol)
   Genes: WP_007202005.1

4. Acetaldehyde dehydrogenase (acetylating), EC 1.2.1.10
   Acetaldehyde + CoA + NAD+ ⇌ Acetyl-CoA + H+ + NADH  (cytosol)
   Genes: WP_007200958.1 or WP_007201335.1

5. Acetaldehyde dehydrogenase
   Acetyl-CoA + 2 H+ + 2 NADH → CoA + Ethanol + 2 NAD+  (cytosol)
   Genes: WP_007200958.1

6. Alcohol dehydrogenase (ethanol), EC 1.1.1.71
   Ethanol + NAD+ ⇌ Acetaldehyde + H+ + NADH  (cytosol)
   Genes: WP_007200958.1 or WP_007201517.1

7. Alcohol dehydrogenase  reverse rxn  acetaldehyde   ethanol, EC 1.1.1.71
   Acetaldehyde + H+ + NADH → Ethanol + NAD+  (cytosol)
   Genes: WP_007201517.1

8. D-lactate dehydrogenase, EC 1.1.1.28
   D-Lactate + NAD+ ⇌ H+ + NADH + Pyruvate  (cytosol)

9. Pyruvate synthase
   CoA + 2 Flavodoxin semi oxidized + Pyruvate → Acetyl-CoA + CO2 + 2 Flavodoxin reduced + H+  (cytosol)

10. Pyruvate decarboxylase, EC 4.1.1.1
   H+ + Pyruvate → Acetaldehyde + CO2  (cytosol)
   Genes: WP_007201297.1

Subsystem: Pyruvate metabolism